Organism: Usitatibacter palustris. Proteins placed by automatic annotation (unreviewed entries).

Sub-pathway: iminoaspartate from L-aspartate (oxidase route)
Step 1 of 1: L-aspartate oxidase (EC 1.4.3.16). Genes: nadB (DSM104440_02131, A0A6M4H7F9)
  L-aspartate + O2 = iminosuccinate + H2O2 [RHEA:25876]

Sub-pathway: quinolinate from iminoaspartate
Step 1 of 1: quinolinate synthase (EC 2.5.1.72). Genes: nadA (DSM104440_00816, A0A6M4H6H3)
  iminosuccinate + dihydroxyacetone phosphate = quinolinate + phosphate + 2 H2O + H(+) [RHEA:25888]

Sub-pathway: nicotinate D-ribonucleotide from quinolinate
Step 1 of 1: nicotinate-nucleotide diphosphorylase (carboxylating) (EC 2.4.2.19). Genes: nadC (DSM104440_02201, A0A6M4H7N2)
  nicotinate beta-D-ribonucleotide + CO2 + diphosphate = quinolinate + 5-phospho-alpha-D-ribose 1-diphosphate + 2 H(+) [RHEA:12733]

Sub-pathway: deamido-NAD(+) from nicotinate D-ribonucleotide
Step 1 of 1: nicotinate-nucleotide adenylyltransferase (EC 2.7.7.18). Genes: nadD (DSM104440_00160, A0A6M4H655)
  nicotinate beta-D-ribonucleotide + ATP + H(+) = deamido-NAD(+) + diphosphate [RHEA:22860]

Sub-pathway: NAD(+) from deamido-NAD(+) (L-Gln route)
Step 1 of 1: NAD(+) synthase (glutamine-hydrolyzing) (EC 6.3.5.1). Genes: nadE (DSM104440_02345, A0A6M4HAR4)
  deamido-NAD(+) + L-glutamine + ATP + H2O = L-glutamate + AMP + diphosphate + NAD(+) + H(+) [RHEA:24384]

Pathway: NAD(+) biosynthesis (cofactor biosynthesis) in Usitatibacter palustris.
